Nucleotide excision repair - Mangrovimonas cancribranchiae
KEGG pathway mcaa03420
Organism: Mangrovimonas cancribranchiae (Prokaryotes > Bacteria > Bacteroidota > Mangrovimonas)
The steps and any description are KEGG's general ones. This genome's genes are matched to them by orthology.
Only part of this genome's gene assignments is listed here.
Class: Genetic Information Processing > Replication and repair

Nucleotide excision repair (NER) is a mechanism to recognize and repair bulky DNA damage caused by compounds, environmental carcinogens, and exposure to UV-light. In humans hereditary defects in the NER pathway are linked to at least three diseases: xeroderma pigmentosum (XP), Cockayne syndrome (CS), and trichothiodystrophy (TTD). The repair of damaged DNA involves at least 30 polypeptides within two different sub-pathways of NER known as transcription-coupled repair (TCR-NER) and global genome repair (GGR-NER). TCR refers to the expedited repair of lesions located in the actively transcribed strand of genes by RNA polymerase II (RNAP II). In GGR-NER the first step of damage recognition involves XPC-hHR23B complex together with XPE complex (in prokaryotes, uvrAB complex). The following steps of GGR-NER and TCR-NER are similar.

## Genes
- ligA (R3L15_07425): DNA ligase (NAD+) [K01972; EC 6.5.1.2]
- polA (R3L15_11735): DNA polymerase I [K02335; EC 2.7.7.7]
- uvrA (R3L15_05115): excinuclease ABC subunit A [K03701]
- uvrA (R3L15_05570): excinuclease ABC subunit A [K03701]
- uvrB (R3L15_02660): excinuclease ABC subunit B [K03702]
- uvrC (R3L15_00160): excinuclease ABC subunit C [K03703]
- mfd (R3L15_12175): transcription-repair coupling factor (superfamily II helicase) [K03723; EC 5.6.2.4]
